Organism: Oropetium thomaeum
Source: MapMan bin assignment (PLAZA 5.0)

Genes assigned to this bin (2):
- Ot_Chr5_g03011
- Ot_Chr2_g06470

MapMan bin: Cell cycle organisation > cell cycle control > regulation > MuvB/DREAM regulatory complexes > component LIN52-like
Identifier: 13.1.2.1.2
Parent bin: Cell cycle organisation > cell cycle control > regulation > MuvB/DREAM regulatory complexes
